# Folate transport and metabolism - Pyrobaculum arsenaticum
KEGG pathway pas04981
Organism: Pyrobaculum arsenaticum (Prokaryotes > Archaea > Thermoproteota > Pyrobaculum)
Derived from the reference map by orthology, which does not show that the pathway is active here.
Class: Organismal Systems > Digestive system

Genes:
- Pars_0840: 5-formyltetrahydrofolate cyclo-ligase [K01934; EC 6.3.3.2]
- Pars_0048: serine hydroxymethyltransferase [K00600; EC 2.1.2.1]
